Organism: Zea mays CML322
Source: MaizeGDB_E2P2_CML322 E2P2 pathway table (computationally predicted pathway/genome database)

Reaction steps:
1. glycine + a [glycine-cleavage complex H protein] N6-[(R)-lipoyl]-L-lysine + H+ <=> a [glycine-cleavage complex H protein] N6-aminomethyldihydrolipoyl-L-lysine + CO2 (EC 1.4.4.2)
   enzyme: glycine dehydrogenase (aminomethyl-transferring), encoded by Zm00025ab273810, Zm00025ab422590
   follows step 3
2. a [glycine-cleavage complex H protein] N6-aminomethyldihydrolipoyl-L-lysine + a tetrahydrofolate <=> a [glycine-cleavage complex H protein] N6-dihydrolipoyl-L-lysine + a 5,10-methylenetetrahydrofolate + ammonium (EC 2.1.2.10)
   enzyme: aminomethyltransferase, encoded by Zm00025ab071780
3. a [glycine-cleavage complex H protein] N6-dihydrolipoyl-L-lysine + NAD+ <=> a [glycine-cleavage complex H protein] N6-[(R)-lipoyl]-L-lysine + NADH + H+ (EC 1.8.1.4)
   enzyme: dihydrolipoyl dehydrogenase, encoded by Zm00025ab135020, Zm00025ab353210, Zm00025ab353590, Zm00025ab358290

Genes (7): Zm00025ab273810, Zm00025ab422590, Zm00025ab071780, Zm00025ab135020, Zm00025ab353210, Zm00025ab353590, Zm00025ab358290

The pathway described above is: glycine cleavage

Identifier: GLYCLEAV-PWY
Synonyms: glycine cleavage system; glycine decarboxylase complex; gcv system; glycine cleavage complex
Pathway class: Glycine Degradation
Evidence in the reference record: experimental

Summary (from the reference record of this pathway):
General Background 2-oxo acid dehydrogenase complexes convert 2-oxo acids to the corresponding acyl-CoA derivatives and produce NADH and CO2 in an irreversible reaction. Five members of this family are known at present, including the pyruvate dehydrogenase complex (PDHC), the 2-oxoglutarate dehydrogenase complex (OGDHC), the branched-chain α-keto acid dehydrogenase complex (BCDHC), the glycine cleavage complex (GDHC - this pathway), and the acetoin dehydrogenase complex (ADHC). They all function at strategic points in (usually aerobic) catabolic pathways and are subject to stringent control [PMID 9655933]. With the exception of GDHC, the 2-oxo acid dehydrogenase complexes share a common structure. They consist of three main components, namely a 2-oxo acid dehydrogenase (E1), a dihydrolipoamide acyltransferase (E2), and dihydrolipoamide dehydrogenase (E3). In Gram-positive bacteria and mitochondria, the E1 component is a heterodimer composed of two subunits, while in Gram-negative bacteria it is made of a single type of subunit. In all cases described so far, many copies of each subunit assemble to form the full complex. For example, the Escherichia coli K-12 pyruvate dehydrogenase comprises 24, 24, and 12 units of the E1, E2, and E3 components, respectively. The core of the complex is made of either 24 (Gram-negative bacteria) or 60 (mitochondria) E2 units, which contain the lipoyl active site in the form of lipoyllysine, as well as binding sites for the other two subunits. E1, which contains a thiamine diphosphate cofactor, catalyzes the binding of the 2-oxo acid to the lipoyl group of E2, which then transfers an acyl group (the nature of the acyl group depends on the particular enzyme) to coenzyme A, forming an acyl-CoA. During this transfer, the lipoyl group is reduced to dihydrolipoyl. E3 then transfers the protons to NAD, forming NADH and restoring the dihydrolipoyllysine group back to lipoyllysine. Cryoelectron microscopy of PDHC from Geobacillus stearothermophilus [PMID 12411477] and ox kidney [PMID 11752427] has revealed that the E2 inner core is surrounded by an outer shell of E1 and E3 components, with the lipoyl domains confined to the annular space between them where they must make successive journeys between the three types of active sites (E1-E3), which are physically far apart [PMID 12795594]. About This Pathway In eukaryotes the mitochondrial glycine cleavage complex (glycine decarboxylase complex) is a loosely-associated multienzyme complex that catalyzes the oxidative cleavage of glycine to carbon dioxide, ammonia, and a methylene group, in a multistep reaction (in [PMID 15791207]). The methylene group, carried by 5,10-methylenetetrahydropteroyl mono-L-glutamate, enters cellular one-carbon metabolism. In mammals, it is the primary pathway for glycine catabolism [PMID 6402507]. The glycine cleavage complex is composed of four different proteins: the P-protein (EC 1.4.4.2, glycine dehydrogenase (aminomethyl-transferring)); the T-protein (EC 2.1.2.10, aminomethyltransferase); the L-protein (EC 1.8.1.4, dihydrolipoyl dehydrogenase); and the H-protein (lipoyl-carrier protein, a non-enzyme that contains a lipoyl group that interacts successively with the three other components of the complex during the enzymatic reactions. The L-protein (also known as the E3 component) also participates in the pyruvate decarboxylation to acetyl CoA, the 2-oxoglutarate decarboxylation to succinyl-CoA, and the 2-oxoisovalerate decarboxylation to isobutanoyl-CoA multienzyme systems. In plants, this complex is known as the glycine decarboxylase complex and functions in photorespiration. Its components from the mitochondria of Pisum sativum (pea) leaf have been extensively studied [PMID 3080433] and reviewed in [PMID 11286922]. In vertebrates, the components of the glycine cleavage complex from Gallus gallus (chicken) have been well studied [PMID 1993704, 1526969, 1993703]. The glycine cleavage complex is also present in bacteria as shown here for the Escherichia coli glycine cleavage system [PMID 11495998]. In addition, components of the glycine cleavage complex have been characterized in archaea including the T-protein from Pyrococcus horikoshii [PMID 15272174] and the L-protein from halophilic archaebacteria [PMID 6426463, 8655478] (although the role of the L-protein in glycine metabolism in halophiles is unclear [PMID 8655478]). In yeast, studies have been done on the regulation of genes encoding components of the glycine cleavage complex [PMID 12702322]. In humans, non-ketotic hyperglycinemia results from deficiency-causing mutations in the genes encoding P-protein, or T-protein. This autosomal recessively inherited disorder results in accumulation of large amounts of glycine in body fluids such as plasma and cerebrospinal fluid, causing severe neurological symptoms [PMID 16450403] and in [PMID 16051266]. Mutations in gene DLD that encodes L-protein can result in lipoamide dehydrogenase deficiency, a disease with multiple physiological symptoms and significant morbidity [PMID 9934985]. Crystal structures of the components of the glycine cleavage complex have been determined from plant, animal, and bacterial sources. References include: P-protein [PMID 15791207], T-protein [PMID 15272174, 16051266], L-protein [PMID 10806386], and H-protein [PMID 10806386]. The reactions of the glycine cleavage complex are reversible, and also provide a route for glycine biosynthesis (see MetaCyc pathway glycine biosynthesis II).
